External stimuli response > biotic stress > symbiont-associated response > symbiosis signalling pathway
Chondrus crispus, MapMan bin assignment (Mercator4 X4, Ensembl Plants 39)

Identifier: 26.6.6.1
Parent bin: External stimuli response > biotic stress > symbiont-associated response
Child terms with annotated genes: External stimuli response > biotic stress > symbiont-associated response > symbiosis signalling pathway > DMI1/Pollux/Castor calcium cation channel (1)

External stimuli response > biotic stress > symbiont-associated response > symbiosis signalling pathway > DMI1/Pollux/Castor calcium cation channel (1):
CHC_T00004271001
